Siroheme biosynthesis in Pelistega ratti

Class: Porphyrin-containing compound metabolism. Proteins placed by automatic annotation (unreviewed entries).

Sub-pathway: precorrin-2 from uroporphyrinogen III
Step 1 of 1: uroporphyrinogen-III C-methyltransferase (EC 2.1.1.107); sirohydrochlorin ferrochelatase (EC 4.99.1.4); precorrin-2 dehydrogenase (EC 1.3.1.76). Genes: cobA (F9B74_06125, A0A6L9Y6C8)
  uroporphyrinogen III + 2 S-adenosyl-L-methionine = precorrin-2 + 2 S-adenosyl-L-homocysteine + H(+) [RHEA:32459]
  siroheme + 2 H(+) = sirohydrochlorin + Fe(2+) [RHEA:24360]
  precorrin-2 + NAD(+) = sirohydrochlorin + NADH + 2 H(+) [RHEA:15613]
